# One carbon pool by folate - Palaeococcus pacificus
KEGG pathway ppac00670
Organism: Palaeococcus pacificus (Prokaryotes > Archaea > Methanobacteriota > Palaeococcus)
The steps and any description are KEGG's general ones. This genome's genes are matched to them by orthology.
Class: Metabolism > Metabolism of cofactors and vitamins

[Cysteine biosynthesis, homocysteine + serine => cysteine (module M00338, complete in this genome)]
1. L-Serine + L-Homocysteine => L-Cystathionine. L-Serine + L-Homocysteine <=> L-Cystathionine + H2O (R01290, EC 4.2.1.22). Catalysed by cystathionine beta-synthase: PAP_08745.
2. L-Cystathionine => L-Cysteine. L-Cystathionine + H2O <=> L-Cysteine + Ammonia + 2-Oxobutanoate (R01001, EC 4.4.1.1). Catalysed by cystathionine gamma-lyase: PAP_08750.

[Methionine degradation (module M00035, partly present)]
1. L-Methionine => S-Adenosyl-L-methionine. Orthophosphate + Diphosphate + S-Adenosyl-L-methionine <=> ATP + L-Methionine + H2O (R00177, EC 2.5.1.6). Catalysed by S-adenosylmethionine synthetase: PAP_07700.
2. S-Adenosyl-L-methionine => S-Adenosyl-L-homocysteine. Reaction R04858. No gene is listed for this step.
3. S-Adenosyl-L-homocysteine => L-Homocysteine. S-Adenosyl-L-homocysteine + H2O <=> Adenosine + L-Homocysteine (R00192, EC 3.13.2.1). Catalysed by adenosylhomocysteinase: PAP_05360.
4. L-Serine + L-Homocysteine => L-Cystathionine. Reaction R01290 (PAP_08745), as in step 1 of module M00338.

[Further reactions]
- Tetrahydrofolate <=> 5,10-Methylenetetrahydrofolate. 5,10-Methylenetetrahydrofolate + Glycine + H2O <=> Tetrahydrofolate + L-Serine (R00945, EC 2.1.2.1). Catalysed by glycine hydroxymethyltransferase: PAP_03270.
- Tetrahydrofolate <=> 5,10-Methylenetetrahydrofolate. [Protein]-S8-aminomethyldihydrolipoyllysine + Tetrahydrofolate <=> Dihydrolipoylprotein + 5,10-Methylenetetrahydrofolate + Ammonia (R04125, EC 2.1.2.10). Catalysed by glycine cleavage system T protein (aminomethyltransferase): PAP_00230.
- 5,10-Methylenetetrahydrofolate <=> Tetrahydrofolate. 5,10-Methylenetetrahydrofolate + dUMP + NADPH + H+ <=> Tetrahydrofolate + dTMP + NADP+ (R06613, EC 2.1.1.148). Catalysed by thymidylate synthase (FAD): PAP_01565.
- 5,10-Methenyltetrahydrofolate => Folinic acid. Folinic acid <=> 5,10-Methenyltetrahydrofolate + H2O (R02300, EC 2.1.2.10). Catalysed by glycine cleavage system T protein (aminomethyltransferase): PAP_00230.

[Other genes on the map]
- PAP_02650: glycine dehydrogenase subunit 1 [K00282; EC 1.4.4.2]
- PAP_02655: glycine dehydrogenase subunit 2 [K00283; EC 1.4.4.2]
- PAP_00220: glycine cleavage system protein H [K02437]

[Modules complete in this genome]
- Cysteine biosynthesis, homocysteine + serine => cysteine (M00338)
